A KEGG organism pathway
Organism: Ipomoea triloba (trilobed morning glory) (Eukaryotes > Plants > Eudicots > Morning-glory family)
Derived from the reference map by orthology, which does not show that the pathway is active here.

[Reaction sequence 1]
Step 1: L-Ornithine <=> L-Glutamate 5-semialdehyde. L-Ornithine + 2-Oxoglutarate <=> L-Glutamate 5-semialdehyde + L-Glutamate (R00667, EC 2.6.1.13). Catalysed by ornithine--oxo-acid transaminase: 116033568.
Step 2: L-Glutamate 5-semialdehyde <=> (S)-1-Pyrroline-5-carboxylate. L-Glutamate 5-semialdehyde <=> (S)-1-Pyrroline-5-carboxylate + H2O (R03314). Non-enzymatic.
Step 3: (S)-1-Pyrroline-5-carboxylate <=> L-Proline. L-Proline + NAD+ <=> (S)-1-Pyrroline-5-carboxylate + NADH + H+ (R01248, EC 1.5.1.2). Catalysed by pyrroline-5-carboxylate reductase: 116025125, 116012215. Alternatively: L-Proline + NADP+ <=> (S)-1-Pyrroline-5-carboxylate + NADPH + H+ (R01251, EC 1.5.1.2). Catalysed by pyrroline-5-carboxylate reductase: 116025125, 116012215.
Step 4: L-Proline => (S)-1-Pyrroline-5-carboxylate. L-Proline + Quinone <=> (S)-1-Pyrroline-5-carboxylate + Hydroquinone (R01253, EC 1.5.5.2). Catalysed by proline dehydrogenase: 116013574.

[Reaction sequence 2]
Step 1: L-Glutamate => L-Glutamyl 5-phosphate. ATP + L-Glutamate <=> ADP + L-Glutamyl 5-phosphate (R00239, EC 2.7.2.11). Catalysed by delta-1-pyrroline-5-carboxylate synthetase: 116013328.
Step 2: L-Glutamyl 5-phosphate => L-Glutamate 5-semialdehyde. L-Glutamate 5-semialdehyde + Orthophosphate + NADP+ <=> L-Glutamyl 5-phosphate + NADPH + H+ (R03313, EC 1.2.1.41). Catalysed by delta-1-pyrroline-5-carboxylate synthetase: 116013328.
Step 3: L-Glutamate 5-semialdehyde <=> (S)-1-Pyrroline-5-carboxylate. L-Glutamate 5-semialdehyde <=> (S)-1-Pyrroline-5-carboxylate + H2O (R03314). Non-enzymatic.
Step 4: (S)-1-Pyrroline-5-carboxylate <=> L-Proline. Reaction R01251 (116025125, 116012215), as in step 3 of reaction sequence 1.

[Reaction sequence 3]
Step 1: L-Arginine => L-Ornithine. L-Arginine + H2O <=> L-Ornithine + Urea (R00551, EC 3.5.3.1). Catalysed by arginase: 116017479, 116017480.
Step 2: L-Ornithine => Putrescine. L-Ornithine <=> Putrescine + CO2 (R00670, EC 4.1.1.17). Catalysed by ornithine decarboxylase: 116005614, 116009929.

[Reaction sequence 4 (genes listed for only part of it)]
Step 1: L-Arginine => Agmatine. L-Arginine <=> Agmatine + CO2 (R00566, EC 4.1.1.19). Catalysed by arginine decarboxylase: 116032565, 116029375.
Step 2: Agmatine => Putrescine. Reaction R01157. No gene is listed for this step.
Step 3: New starting compound: S-Adenosyl-L-methionine => S-Adenosylmethioninamine. S-Adenosyl-L-methionine + H+ <=> S-Adenosylmethioninamine + CO2 (R00178, EC 4.1.1.50). Catalysed by S-adenosylmethionine decarboxylase: 116003005, 116004597, 116019543, 116024944, 116012516, 116025560, 116015555.
Step 4: S-Adenosylmethioninamine + Putrescine => Spermidine. S-Adenosylmethioninamine + Putrescine <=> 5'-Methylthioadenosine + Spermidine (R01920, EC 2.5.1.16). Catalysed by spermidine synthase: 116019741, 116014328, 116028022, 115999909.

[Further reactions]
* N4-Acetylaminobutanal => 4-Acetamidobutanoate. N4-Acetylaminobutanal + NAD+ + H2O <=> 4-Acetamidobutanoate + NADH + H+ (R05050, EC 1.2.1.3). Catalysed by aldehyde dehydrogenase (NAD+): 116022580, 116010362, 116011026, 116025391, 115998339, 116000350, 116015126; aldehyde dehydrogenase family 7 member A1: 116010431, 115996535.
* L-Glutamate 5-semialdehyde => L-Glutamate. L-Glutamate 5-semialdehyde + NADP+ + H2O <=> L-Glutamate + NADPH + H+ (R13148, EC 1.2.1.88). Catalysed by 1-pyrroline-5-carboxylate dehydrogenase: 116011169.
* L-Arginine => N(omega)-Hydroxyarginine. L-Arginine + Oxygen + NADPH + H+ <=> N(omega)-Hydroxyarginine + NADP+ + H2O (R00558, EC 1.14.13.39). Catalysed by nitric oxide-associated protein 1, plant: 116020980.
* N(omega)-Hydroxyarginine => Nitric oxide. NADPH + 2 N(omega)-Hydroxyarginine + 2 Oxygen + H+ <=> NADP+ + 2 Nitric oxide + 2 L-Citrulline + 2 H2O (R00111, EC 1.14.13.39). Catalysed by nitric oxide-associated protein 1, plant: 116020980.
* 4-Guanidinobutanamide => 4-Guanidinobutanoate. 4-Guanidinobutanamide + H2O <=> 4-Guanidinobutanoate + Ammonia (R03180, EC 3.5.1.4). Catalysed by amidase: 116033602, 116006807, 116028930.
* Agmatine => N-Carbamoylputrescine. Agmatine + H2O <=> N-Carbamoylputrescine + Ammonia (R01416, EC 3.5.3.12). Catalysed by agmatine deiminase: 116010526, 116010574.
* N-Carbamoylputrescine => Putrescine. N-Carbamoylputrescine + H2O <=> Putrescine + CO2 + Ammonia (R01152, EC 3.5.1.53). Catalysed by N-carbamoylputrescine amidase: 116019255.
* 4-Aminobutyraldehyde => 4-Aminobutanoate. 4-Aminobutyraldehyde + NADP+ + H2O <=> 4-Aminobutanoate + NADPH + H+ (R01986, EC 1.2.1.3). Catalysed by aldehyde dehydrogenase (NAD+): 116022580, 116010362, 116011026, 116025391, 115998339, 116000350, 116015126; aldehyde dehydrogenase family 7 member A1: 116010431, 115996535.
* 4-Aminobutyraldehyde => 4-Aminobutanoate. 4-Aminobutyraldehyde + NAD+ + H2O <=> 4-Aminobutanoate + NADH + H+ (R02549, EC 1.2.1.3). Catalysed by aldehyde dehydrogenase (NAD+): 116022580, 116010362, 116011026, 116025391, 115998339, 116000350, 116015126; aldehyde dehydrogenase family 7 member A1: 116010431, 115996535.
* Spermidine => 4-Aminobutyraldehyde. Spermidine + Oxygen + H2O <=> 1,3-Diaminopropane + 4-Aminobutyraldehyde + Hydrogen peroxide (R01914, EC 1.5.3.14). Catalysed by polyamine oxidase: 116028738, 116015746.
* Spermine => Spermidine. Spermine + Oxygen + H2O <=> Spermidine + 3-Aminopropanal + Hydrogen peroxide (R09076, EC 1.5.3.16, 1.5.3.17). Catalysed by spermine oxidase: 116011813, 115998454; polyamine oxidase: 116028738, 116015746; polyamine oxidase: 116021265, 116010319, 116013313.
* Spermidine => Putrescine. Spermidine + Oxygen + H2O <=> Putrescine + 3-Aminopropanal + Hydrogen peroxide (R09077, EC 1.5.3.17). Catalysed by polyamine oxidase: 116021265, 116010319, 116013313.
* L-Glutamate 5-semialdehyde => L-Glutamate. L-Glutamate 5-semialdehyde + NAD+ + H2O <=> L-Glutamate + NADH + H+ (R00245, EC 1.2.1.88). Catalysed by 1-pyrroline-5-carboxylate dehydrogenase: 116011169.
* (S)-1-Pyrroline-5-carboxylate => L-Glutamate. (S)-1-Pyrroline-5-carboxylate + NAD+ + 2 H2O <=> L-Glutamate + NADH + H+ (R00707, EC 1.2.1.88). Catalysed by 1-pyrroline-5-carboxylate dehydrogenase: 116011169.
* L-Proline => Hydroxyproline. L-Proline + 2-Oxoglutarate + Oxygen <=> Hydroxyproline + Succinate + CO2 (R01252, EC 1.14.11.2). Catalysed by prolyl 4-hydroxylase: 116002177, 116017200, 116018976, 116020046, 116024590, 116013289, 116014206, 115999823.
* L-1-Pyrroline-3-hydroxy-5-carboxylate => Hydroxyproline. Hydroxyproline + NAD+ <=> L-1-Pyrroline-3-hydroxy-5-carboxylate + NADH + H+ (R03291, EC 1.5.1.2). Catalysed by pyrroline-5-carboxylate reductase: 116025125, 116012215.
* L-1-Pyrroline-3-hydroxy-5-carboxylate => Hydroxyproline. Hydroxyproline + NADP+ <=> L-1-Pyrroline-3-hydroxy-5-carboxylate + NADPH + H+ (R03293, EC 1.5.1.2). Catalysed by pyrroline-5-carboxylate reductase: 116025125, 116012215.
* L-4-Hydroxyglutamate semialdehyde => L-erythro-4-Hydroxyglutamate. L-erythro-4-Hydroxyglutamate + NADH + H+ <=> L-4-Hydroxyglutamate semialdehyde + NAD+ + H2O (R05051, EC 1.2.1.88). Catalysed by 1-pyrroline-5-carboxylate dehydrogenase: 116011169.
* L-erythro-4-Hydroxyglutamate => (4R)-4-Hydroxy-2-oxoglutarate. L-erythro-4-Hydroxyglutamate + 2-Oxoglutarate <=> (4R)-4-Hydroxy-2-oxoglutarate + L-Glutamate (R05052, EC 2.6.1.1). Catalysed by aspartate aminotransferase, chloroplastic: 116007293; aspartate aminotransferase, cytoplasmic: 116006504, 116013312; aspartate aminotransferase, mitochondrial: 116017901, 116010029, 116028800.
* L-1-Pyrroline-3-hydroxy-5-carboxylate => L-erythro-4-Hydroxyglutamate. L-1-Pyrroline-3-hydroxy-5-carboxylate + NAD+ + 2 H2O <=> L-erythro-4-Hydroxyglutamate + NADH + H+ (R04444, EC 1.2.1.88). Catalysed by 1-pyrroline-5-carboxylate dehydrogenase: 116011169.
* L-1-Pyrroline-3-hydroxy-5-carboxylate => L-erythro-4-Hydroxyglutamate. L-1-Pyrroline-3-hydroxy-5-carboxylate + NADP+ + 2 H2O <=> L-erythro-4-Hydroxyglutamate + NADPH + H+ (R04445, EC 1.2.1.88). Catalysed by 1-pyrroline-5-carboxylate dehydrogenase: 116011169.
* Peptide => L-Proline. Peptide + H2O <=> L-Proline + Peptide (R00135, EC 3.4.11.5). Catalysed by proline iminopeptidase: 116028473.

Name of this pathway: Arginine and proline metabolism - Ipomoea triloba (trilobed morning glory)
KEGG pathway itr00330
Class: Metabolism > Amino acid metabolism

[Modules complete in this genome]
* Polyamine biosynthesis, arginine => ornithine => putrescine (M00134)
* Proline biosynthesis, glutamate => proline (M00015)
* Proline degradation, proline => glutamate (M00970)
* Proline metabolism (M00972)
